Pathway: ABC transporters - Fannyhessea vaginae
KEGG pathway fvg02010
Organism: Fannyhessea vaginae (Prokaryotes > Bacteria > Actinomycetota > Fannyhessea)
The steps and any description are KEGG's general ones. This genome's genes are matched to them by orthology.
Class: Environmental Information Processing > Membrane transport

The ATP-binding cassette (ABC) transporters form one of the largest known protein families, and are widespread in bacteria, archaea, and eukaryotes. They couple ATP hydrolysis to active transport of a wide variety of substrates such as ions, sugars, lipids, sterols, peptides, proteins, and drugs. The structure of a prokaryotic ABC transporter usually consists of three components; typically two integral membrane proteins each having six transmembrane segments, two peripheral proteins that bind and hydrolyze ATP, and a periplasmic (or lipoprotein) substrate-binding protein. Many of the genes for the three components form operons as in fact observed in many bacterial and archaeal genomes. On the other hand, in a typical eukaryotic ABC transporter, the membrane spanning protein and the ATP-binding protein are fused, forming a multi-domain protein with the membrane-spanning domain (MSD) and the nucleotide-binding domain (NBD).

## Interactions and regulation (reference wiring, genes placed by orthology)
  Orthophosphate is linked to the complex of I6G91_04395 [pstB] + pstA + pstC + I6G91_04380 [pstS] (relation type not given).
  Fe3+ is linked to the complex of I6G91_03725 [afuC] + I6G91_03730 [afuB] + I6G91_02390 [afuA]/I6G91_03735 [afuA]/I6G91_04515 [afuA] (relation type not given).
  L-Glutamate is linked to the complex of I6G91_05770 [gluA] + I6G91_05765 [gluD] + I6G91_05760 [gluC] + I6G91_05755 [gluB] (relation type not given).
  Maltose/Maltodextrin is linked to ugpC (relation type not given).
  Galactose oligosaccharide/Cyclomaltodextrin/Maltodextrin is linked to ugpC (relation type not given).
  L-Lysine is linked to the complex of I6G91_03075 [lysY] + I6G91_03070 [lysX1] (relation type not given).
  L-Valine/L-Leucine/L-Isoleucine is linked to the complex of I6G91_01690 [livF] + I6G91_01685 [livG] + I6G91_01680 [livM] + I6G91_01675 [livH] + I6G91_01670 [livK] (relation type not given).
  Melibiose/Raffinose/Isomaltotriose is linked to ugpC (relation type not given).
  Mannitol/D-Sorbitol is linked to ugpC (relation type not given).
  D-Methionine is linked to the complex of I6G91_04945 [metN] + I6G91_04940 [metI] + I6G91_04950 [metQ] (relation type not given).
  Sucrose/Maltose/alpha,alpha-Trehalose is linked to ugpC (relation type not given).
  Oligopeptide is linked to I6G91_02900 [oppA] (relation type not given).
  Cellobiose is linked to ugpC (relation type not given).
  alpha-1,5-L-Arabinobiose/alpha-1,5-L-Arabinotriose/alpha-1,5-L-Arabinotetraose is linked to ugpC (relation type not given).
  Chitobiose is linked to ugpC (relation type not given).
  D-Glucose/D-Mannose is linked to ugpC (relation type not given).
  Zinc cation is linked to the complex of I6G91_00345 [znuC]/I6G91_01715 [znuC] + I6G91_00350 [znuB]/I6G91_01720 [znuB] + I6G91_00340 [znuA]/I6G91_01710 [znuA]/I6G91_00335 [znuA] (relation type not given).
  Biotin is linked to the complex of I6G91_00205 [ecfT] group (I6G91_00205 [ecfT], I6G91_05615 [ecfT], I6G91_05685 [ecfT], I6G91_01360 [ecfT], I6G91_01520 [ecfT]) + I6G91_01365 [ecfA1] + I6G91_01370 [ecfA2] (relation type not given).

## Genes
  I6G91_02390: ABC transporter substrate-binding protein [K02012]
  I6G91_03735: extracellular solute-binding protein [K02012]
  I6G91_04515: ABC transporter substrate-binding protein [K02012]
  I6G91_03730: iron ABC transporter permease [K02011]
  I6G91_03725: ABC transporter ATP-binding protein [K02010; EC 7.2.2.7]
  ugpC (I6G91_01430): sn-glycerol-3-phosphate ABC transporter ATP-binding protein UgpC [K10112; EC 7.5.2.-]
  I6G91_04380: phosphate ABC transporter substrate-binding protein [K02040]
  pstC (I6G91_04385): phosphate ABC transporter permease subunit PstC [K02037]
  pstA (I6G91_04390): phosphate ABC transporter permease PstA [K02038]
  I6G91_04395: phosphate ABC transporter ATP-binding protein [K02036; EC 7.3.2.1]
  I6G91_05755: transporter substrate-binding domain-containing protein [K10005]
  I6G91_05760: ABC transporter permease subunit [K10006]
  I6G91_05765: amino acid ABC transporter permease [K10007]
  I6G91_05770: amino acid ABC transporter ATP-binding protein [K10008; EC 7.4.2.1]
  I6G91_03070: ABC transporter substrate-binding protein/permease [K17073]
  I6G91_03075: amino acid ABC transporter ATP-binding protein [K17076]
  I6G91_01670: ABC transporter substrate-binding protein [K01999]
  I6G91_01675: branched-chain amino acid ABC transporter permease [K01997]
  I6G91_01680: branched-chain amino acid ABC transporter permease [K01998]
  I6G91_01685: ABC transporter ATP-binding protein [K01995]
  I6G91_01690: ABC transporter ATP-binding protein [K01996]
  I6G91_04950: ABC transporter substrate-binding protein [K02073]
  I6G91_04940: ABC transporter permease [K02072]
  I6G91_04945: methionine ABC transporter ATP-binding protein [K02071]
  I6G91_02900: ABC transporter substrate-binding protein [K15580]
  I6G91_00340: zinc ABC transporter substrate-binding protein [K09815]
  I6G91_01710: zinc ABC transporter substrate-binding protein [K09815]
  I6G91_00335: ZinT/AdcA family metal-binding protein [K09815]
  I6G91_00350: metal ABC transporter permease [K09816]
  I6G91_01720: metal ABC transporter permease [K09816]
  I6G91_00345: ABC transporter ATP-binding protein [K09817; EC 7.2.2.20]
  I6G91_01715: ATP-binding cassette domain-containing protein [K09817; EC 7.2.2.20]
  I6G91_00205: energy-coupling factor transporter transmembrane protein EcfT [K16785]
  I6G91_05615: energy-coupling factor transporter transmembrane protein EcfT [K16785]
  I6G91_05685: energy-coupling factor transporter transmembrane protein EcfT [K16785]
  I6G91_01360: energy-coupling factor transporter transmembrane protein EcfT [K16785]
  I6G91_01520: energy-coupling factor transporter transmembrane protein EcfT [K16785]
  I6G91_01365: ABC transporter ATP-binding protein [K16786; EC 7.-.-.-]
  I6G91_01370: energy-coupling factor ABC transporter ATP-binding protein [K16787; EC 7.-.-.-]
  I6G91_04440: ABC transporter permease [K20460]
  I6G91_04435: ABC transporter permease [K20461]
  I6G91_04445: ABC transporter ATP-binding protein [K20459]
  I6G91_03850: ABC transporter permease [K09811]
  ftsE (I6G91_03855): cell division ATP-binding protein FtsE [K09812]
  I6G91_00190: ABC transporter ATP-binding protein [K14698; EC 7.-.-.-]
  I6G91_00195: ABC transporter ATP-binding protein [K14699; EC 7.-.-.-]
  I6G91_04230: ABC transporter ATP-binding protein [K18887]
  I6G91_04225: ABC transporter ATP-binding protein [K18888]
  I6G91_04290: ABC-F family ATP-binding cassette domain-containing protein [K18231]
